Spermidine biosynthesis in Aerosticca soli

Class: Amine and polyamine biosynthesis. Proteins placed by automatic annotation (unreviewed entries).

Sub-pathway: spermidine from putrescine
Step 1 of 1: spermidine synthase (EC 2.5.1.16). Genes: speE (ALSL_0059, A0A2Z6E2I2)
  S-adenosyl 3-(methylsulfanyl)propylamine + putrescine = S-methyl-5'-thioadenosine + spermidine + H(+) [RHEA:12721]
